DTTP biosynthesis in Hydrogenovibrio crunogenus

Class: Pyrimidine metabolism. Proteins placed by automatic annotation (unreviewed entries).

Member: thymidylate synthase (EC 2.1.1.45). Genes: thyA (GHNINEIG_00609, A0A4P7NXW0)
  dUMP + (6R)-5,10-methylene-5,6,7,8-tetrahydrofolate = 7,8-dihydrofolate + dTMP [RHEA:12104]
